Pathway: Chloroalkane and chloroalkene degradation - Rugositalea oryzae
KEGG pathway rhz00625
Organism: Rugositalea oryzae (Prokaryotes > Bacteria > Alphaproteobacteria > Rugositalea)
Genes are placed on KEGG's reference pathway by orthology. The organism may not use every step.
Class: Metabolism > Xenobiotics biodegradation and metabolism

Reactions:
2-Chloroethanol => Chloroacetaldehyde. 2-Chloroethanol + 2 Ferricytochrome c <=> Chloroacetaldehyde + 2 Ferrocytochrome c + 2 H+ (R05285, EC 1.1.2.8). Catalysed by alcohol dehydrogenase (cytochrome c): RHPLAN_21510, RHPLAN_21530, RHPLAN_21580, RHPLAN_21650, RHPLAN_34730, RHPLAN_57980, RHPLAN_58260.
Chloroacetaldehyde => Chloroacetic acid. Chloroacetaldehyde + NAD+ + H2O <=> Chloroacetic acid + NADH + H+ (R05286, EC 1.2.1.3). Catalysed by aldehyde dehydrogenase (NAD+): RHPLAN_33890.
Chloroacetic acid => Glycolate. Chloroacetic acid + H2O <=> Glycolate + Hydrochloric acid (R05287, EC 3.8.1.2, 3.8.1.3). Catalysed by 2-haloacid dehalogenase: RHPLAN_12300, RHPLAN_29050, RHPLAN_34580, RHPLAN_43440; haloacetate dehalogenase: RHPLAN_15270, RHPLAN_17720, RHPLAN_64820.
trans-3-Chloro-2-propene-1-ol => trans-3-Chloroallyl aldehyde. trans-3-Chloro-2-propene-1-ol + NAD+ <=> trans-3-Chloroallyl aldehyde + NADH + H+ (R05233, EC 1.1.1.1). Catalysed by S-(hydroxymethyl)glutathione dehydrogenase / alcohol dehydrogenase: RHPLAN_27630, RHPLAN_41100; alcohol dehydrogenase, propanol-preferring: RHPLAN_00540, RHPLAN_08290, RHPLAN_70140.
trans-3-Chloroallyl aldehyde => trans-3-Chloroacrylic acid. trans-3-Chloroallyl aldehyde + H2O <=> trans-3-Chloroacrylic acid + 2 H+ (R05237, EC 1.2.1.3). Catalysed by aldehyde dehydrogenase (NAD+): RHPLAN_33890.
cis-3-Chloro-2-propene-1-ol => cis-3-Chloroallyl aldehyde. cis-3-Chloro-2-propene-1-ol + NAD+ <=> cis-3-Chloroallyl aldehyde + NADH + H+ (R05234, EC 1.1.1.1). Catalysed by S-(hydroxymethyl)glutathione dehydrogenase / alcohol dehydrogenase: RHPLAN_27630, RHPLAN_41100; alcohol dehydrogenase, propanol-preferring: RHPLAN_00540, RHPLAN_08290, RHPLAN_70140.
cis-3-Chloroallyl aldehyde => cis-3-Chloroacrylic acid. cis-3-Chloroallyl aldehyde + H2O <=> cis-3-Chloroacrylic acid + 2 H+ (R05238, EC 1.2.1.3). Catalysed by aldehyde dehydrogenase (NAD+): RHPLAN_33890.
